# Glycosaminoglycan biosynthesis - chondroitin sulfate / dermatan sulfate - Cotesia typhae
KEGG pathway ctyp00532
Organism: Cotesia typhae (Eukaryotes > Animals > Insects > Hymenoptera)
Projected from a reference pathway through KEGG orthologs, so not all of it need apply to this organism.
Only part of this genome's gene assignments is listed here.
Class: Metabolism > Glycan biosynthesis and metabolism

Glycosaminoglycans (GAGs) are linear polysaccharide chains consisting of repeating disaccharide units and form proteglycans by covalently attaching to their core proteins. Chondroitin sulfate (CS) is a glycosaminoglycan with the disaccharide unit of beta-D-galactosamine (GalNAc) and beta-D-glucuronic acid (GlcA), and often modified with ester-linked sulfate at certain positions. Dermatan sulfate (DS) is a modified form of CS, in which a portion of D-glucuronate residues is epimerized to L-iduronates (IdoA). CS and DS are linked to serine residues in core proteins via a linkage tetrasaccharide formed by the transfer of xylose and three more residues. The assembly process of CS is initiated by transferring GalNAc residue to the linkage tetrasaccharide. The polymerization is catalyzed by bifunctional enzymes (chondroitin synthases) possessing both beta 1,3 glucuronosyltransferase and beta 1,4 N-acetylgalactosaminyltransferase activities. Chondroitin polymerization also requires the action of the chondroitin polymerizing factor. There are various O-sulfation patterns in CS and DS, where 4-O sulfation and 6-O sulfation of GalNAc and 2-O-sulfation of the uronic acids (GlcA / IdoA) are mainly found.

Glycosaminoglycan biosynthesis, linkage tetrasaccharide (module M00057, complete in this genome):
Step 1: [Protein]-L-serine => (Xyl)1 (Ser)1. UDP-D-xylose + [Protein]-L-serine <=> UDP + G00154 (R05925, EC 2.4.2.26). Catalysed by protein xylosyltransferase: Oxt (141525065).
Step 2: (Xyl)1 (Ser)1 => (Gal)1 (Xyl)1 (Ser)1. UDP-D-galactose + G00154 <=> UDP + G00155 (R05926, EC 2.4.1.133). Catalysed by xylosylprotein 4-beta-galactosyltransferase: Beta4galt7 (141533028).
Step 3: (Gal)1 (Xyl)1 (Ser)1 => (Gal)2 (Xyl)1 (Ser)1. UDP-D-galactose + G00155 <=> UDP + G00156 (R05927, EC 2.4.1.134). Catalysed by galactosylxylosylprotein 3-beta-galactosyltransferase: Beta3galtii (141526341).
Step 4: (Gal)2 (Xyl)1 (Ser)1 => (Gal)2 (GlcA)1 (Xyl)1 (Ser)1. UDP-D-glucuronate + G00156 <=> UDP + G00157 (R05928, EC 2.4.1.135). Catalysed by galactosylgalactosylxylosylprotein 3-beta-glucuronosyltransferase 3: Glcat-i (141524284).

Glycosaminoglycan biosynthesis, chondroitin sulfate backbone (module M00058, complete in this genome):
Step 1: (Gal)2 (GlcA)1 (Xyl)1 (Ser)1 => (Gal)2 (GalNAc)1 (GlcA)1 (Xyl)1 (Ser)1. UDP-N-acetyl-D-galactosamine + G00157 <=> UDP + G00158 (R05929, EC 2.4.1.174). Catalysed by chondroitin sulfate N-acetylgalactosaminyltransferase 1/2: 141530822.
Step 2: (Gal)2 (GalNAc)1 (GlcA)1 (Xyl)1 (Ser)1 => (Gal)2 (GalNAc)1 (GlcA)2 (Xyl)1 (Ser)1. UDP-D-glucuronate + G00158 <=> UDP + G00159 (R05931, EC 2.4.1.226). Catalysed by chondroitin polymerizing factor: Chpf (141532869); chondroitin sulfate synthase: Chsy (141534383).
Step 3: (Gal)2 (GalNAc)1 (GlcA)2 (Xyl)1 (Ser)1 => (Gal)2 (GalNAc)2 (GlcA)2 (Xyl)1 (Ser)1. UDP-N-acetyl-D-galactosamine + G00159 <=> UDP + G00160 (R05932, EC 2.4.1.175). Catalysed by chondroitin polymerizing factor: Chpf; chondroitin sulfate synthase: Chsy.

Other genes on the map:
- 141530843: carbohydrate sulfotransferase 11 [K01017; EC 2.8.2.5]

Modules complete in this genome:
- Glycosaminoglycan biosynthesis, linkage tetrasaccharide (M00057)
- Glycosaminoglycan biosynthesis, chondroitin sulfate backbone (M00058)
